EIF5A hypusination in Penicillium flavigenum

Class: Protein modification. Proteins placed by automatic annotation (unreviewed entries).

Member: deoxyhypusine monooxygenase (EC 1.14.99.29). Genes: LIA1 (PENFLA_c059G09527, A0A1V6SH34)
  [eIF5A protein]-deoxyhypusine + AH2 + O2 = [eIF5A protein]-hypusine + A + H2O [RHEA:14101]
